Glycerophospholipid metabolism in Blastochloris tepida

Class: Membrane lipid metabolism. Proteins placed by automatic annotation (unreviewed entries).

Member: glycerol-3-phosphate dehydrogenase [NAD(P)(+)] (EC 1.1.1.94); glycerol-3-phosphate dehydrogenase (NAD(+)) (EC 1.1.1.8). Genes: gpsA (BLTE_33840, A0A348G566)
  sn-glycerol 3-phosphate + NAD(+) = dihydroxyacetone phosphate + NADH + H(+) [RHEA:11092]
  sn-glycerol 3-phosphate + NADP(+) = dihydroxyacetone phosphate + NADPH + H(+) [RHEA:11096]
